L-asparagine biosynthesis in Drosophila yakuba

Class: Amino-acid biosynthesis. Proteins placed by automatic annotation (unreviewed entries).

Sub-pathway: L-asparagine from L-aspartate (L-Gln route)
Step 1 of 1: asparagine synthase (glutamine-hydrolyzing) (EC 6.3.5.4). Genes: Dyak\GE23257 (Dyak_GE23257, B4IUK7), Dyak\GE19730 (Dyak_GE19730, B4PE70)
  L-aspartate + L-glutamine + ATP + H2O = L-asparagine + L-glutamate + AMP + diphosphate + H(+) [RHEA:12228]
